Pathway: DNA replication - Campylobacter insulaenigrae
KEGG pathway cis03030
Organism: Campylobacter insulaenigrae (Prokaryotes > Bacteria > Campylobacterota > Campylobacter)
Derived from the reference map by orthology, which does not show that the pathway is active here.
Class: Genetic Information Processing > Replication and repair

[Genes]
* dnaQ (CINS_0991): DNA polymerase III, epsilon subunit [K02342; EC 2.7.7.7]
* dnaE (CINS_0860): DNA polymerase III, alpha subunit [K02337; EC 2.7.7.7]
* dnaX (CINS_0537): DNA polymerase III, gamma and tau subunits [K02343; EC 2.7.7.7]
* holB (CINS_0651): DNA polymerase III, delta prime subunit [K02341; EC 2.7.7.7]
* holA (CINS_0918): DNA polymerase III, delta subunit [K02340; EC 2.7.7.7]
* dnaN (CINS_0002): DNA polymerase III, beta subunit [K02338; EC 2.7.7.7]
* dnaB (CINS_1183): replicative DNA helicase [K02314; EC 5.6.2.3]
* dnaG (CINS_1439): DNA primase [K02316; EC 2.7.7.101]
* ssb (CINS_0920): single-stranded DNA binding protein [K03111]
* rnhA (CINS_1437): ribonuclease HI [K03469; EC 3.1.26.4]
* rnhB (CINS_0084): ribonuclease HII [K03470; EC 3.1.26.4]
* ligA (CINS_0653): DNA ligase, NAD-dependent [K01972; EC 6.5.1.2]
